Polypeptide chain elongation in Thioalkalivibrio halophilus

Class: Protein biosynthesis. Proteins placed by automatic annotation (unreviewed entries).

Other members. Genes: efp (B1A74_02425, A0A1V3A111)
